MapMan bin: RNA processing > pre-mRNA splicing > spliceosome assembly and disassembly > Intron-Lariat Spliceosome (ILS) complex
Species: Ceratophyllum demersum
Database: MapMan bin assignment (PLAZA 5.0)
Identifier: 16.2.7.3
Parent bin: RNA processing > pre-mRNA splicing > spliceosome assembly and disassembly
Child terms with annotated genes: RNA processing > pre-mRNA splicing > spliceosome assembly and disassembly > Intron-Lariat Spliceosome (ILS) complex > component ILP1 (2); RNA processing > pre-mRNA splicing > spliceosome assembly and disassembly > Intron-Lariat Spliceosome (ILS) complex > component STIPL (2); RNA processing > pre-mRNA splicing > spliceosome assembly and disassembly > Intron-Lariat Spliceosome (ILS) complex > helicase component Prp43 (3)

RNA processing > pre-mRNA splicing > spliceosome assembly and disassembly > Intron-Lariat Spliceosome (ILS) complex > component ILP1 (2):
- CDE01G0057
- CDE05G0525

RNA processing > pre-mRNA splicing > spliceosome assembly and disassembly > Intron-Lariat Spliceosome (ILS) complex > component STIPL (2):
- CDE05G1238
- CDE02G0573

RNA processing > pre-mRNA splicing > spliceosome assembly and disassembly > Intron-Lariat Spliceosome (ILS) complex > helicase component Prp43 (3):
- CDE02G3406
- CDE08G1490
- CDE09G1424
